FAD biosynthesis in Levilactobacillus hammesii DSM 16381

Class: Cofactor biosynthesis. Proteins placed by automatic annotation (unreviewed entries).

Sub-pathway: FAD from FMN
Step 1 of 1: FAD synthase (EC 2.7.7.2); riboflavin kinase (EC 2.7.1.26). Genes: FD28_GL001723 (A0A0R1UY27)
  FMN + ATP + H(+) = FAD + diphosphate [RHEA:17237]
  riboflavin + ATP = FMN + ADP + H(+) [RHEA:14357]
